AGORA2 Collinsella stercoris DSM 13279: Glyoxylate and dicarboxylate metabolism
Organism: Collinsella stercoris DSM 13279
4 reactions and 4 genes.

1. lacaldehyde reductase (S-propane-1,2-diol forming) (LCARS), EC 1.1.1.77
   proton + (S)-lactaldehyde + Nicotinamide adenine dinucleotide - reduced <-> (S)-propane-1,2-diol + Nicotinamide adenine dinucleotide  (cytosol)
   Genes: 445975.6.peg.1528

2. Phosphoglycolate Phosphatase (PGLYCP), EC 3.1.3.18
   2-phosphonatoglycolate(3-) + Water -> glycolate + hydrogenphosphate  (cytosol)
   Genes: 445975.6.peg.506 or 445975.6.peg.682

3. tartronate semialdehyde reductase irreversible (TRSAR)
   2-Hydroxy-3-oxopropanoate + proton + Nicotinamide adenine dinucleotide - reduced -> D-glycerate + Nicotinamide adenine dinucleotide  (cytosol)
   Genes: 445975.6.peg.180

4. tartronate semialdehyde reductase, NADP (TRSARry), EC 1.1.1.60
   2-Hydroxy-3-oxopropanoate + proton + Nicotinamide adenine dinucleotide phosphate - reduced <-> D-glycerate + Nicotinamide adenine dinucleotide phosphate  (cytosol)
   Genes: 445975.6.peg.180